Organism: Cicer arietinum
Source: PlantRegMap
Method: promoter motif matches that lie in conserved elements or pass the FunTFBS conservation filter

Targets with a functional binding site (FunTFBS) (259):
LOC101502547 LOC101507352 LOC101493675 LOC101489566 LOC101506485 LOC101515613 LOC101494284 LOC101491199 LOC101510814 LOC101500888 LOC101509443 LOC101494416 LOC101512639 LOC101511487 LOC101508469 LOC101501349 LOC101506011 LOC101511239 LOC101500763 LOC101499717 LOC101512941 LOC101496184 LOC101492177 LOC101504161 LOC101509424
LOC101490109 LOC101504431 LOC101496696 LOC101500758 LOC101496689 LOC101513106 LOC101514389 LOC101499035 LOC101492065 LOC101488445 LOC101498633 LOC101509615 LOC101495053 LOC101512809 LOC101494315 LOC101506826 LOC101490481 LOC101497771 LOC101510671 LOC101510886 LOC101498978 LOC101491064 LOC101497332 LOC101500564 LOC101503075
LOC101490476 LOC101493554 LOC101511390 LOC101507745 LOC101514595 LOC101495919 LOC101510840 LOC101507029 LOC101511142 LOC101515146 LOC101505784 LOC101513819 HP3 LOC101506833 LOC101514608 LOC101503972 LOC101503609 LOC101508325 LOC101515627 LOC101497871 LOC101488766 LOC101503652 LOC101503274 LOC101508750 LOC101503117
LOC101502994 LOC101496193 LOC101511316 LOC101498971 LOC101498974 LOC101502113 LOC101504919 LOC101502125 LOC101498664 LOC101507863 LOC101491370 LOC101510722 LOC101496365 LOC101494845 LOC101511878 LOC101510439 LOC101493785 LOC101507599 LOC101489968 LOC101505678 LOC101513299 LOC105851536 LOC101503802 LOC101512881 LOC101514011
LOC101507144 LOC101495326 LOC101495396 LOC101500579 LOC101494268 LOC101488915 LOC101509349 LOC101515420 LOC101493155 LOC101490527 LOC101506203 LOC101496583 LOC101508361 LOC101510606 LOC101515169 LOC101504724 LOC101508484 LOC101489860 LOC101509255 LOC101509066 PIMT2 LOC101515154 LOC101498438 LOC101508243 LOC101502348
LOC101489430 LOC101492335 LOC101513427 LOC101505040 LOC101506515 LOC101511535 LOC101495914 14-3-3 LOC101514775 LOC101506240 LOC101515337 LOC101490139 LOC101491234 LOC101505432 LOC101488995 LOC101498603 LOC101503965 LOC101504517 LOC101496058 LOC101491614 LOC101493112 LOC101514800 LOC101509554 LOC101491431 LOC101491152
LOC101495759 LOC101489238 LOC101511469 LOC101497399 LOC101508440 LOC101501662 LOC101511679 LOC101489582 LOC101494666 LOC101504337 LOC101495167 LOC101511045 LOC101506443 LOC101510742 LOC101515368 LOC101499806 LOC101496217 LOC101504010 LOC101513460 LOC101506791 LOC101509831 LOC101495206 LOC101495099 LOC101495838 LOC101514977
LOC101512803 LOC101507931 LOC101494717 LOC101511652 LOC101499894 LOC101494456 LOC101489284 LOC101488965 LOC101502318 LOC101501957 LOC101512087 LOC101506350 LOC101491257 LOC101500032 LOC101489529 LOC101509414 LOC101492887 LOC101510839 LOC101515469 LOC105852264 LOC101499002 LOC101493930 LOC101513741 LOC101499391 LOC101507387
LOC101497967 LOC101501911 LOC101500997 LOC101509353 LOC101504016 LOC101492664 LOC101497260 LOC101489414 LOC101506997 LOC101492383 LOC101507319 LOC101511108 LOC101509277 LOC101489351 LOC101498231 LOC101509178 LOC101512333 LOC101495535 LOC101515709 LOC101488640 LOC101492105 NAC5 LOC101494881 LOC101503656 LOC101513856
LOC101498254 LOC101498780 LOC101511869 LOC101506193 LOC101513859 LOC101511038 LOC101506502 LOC101494604 LOC101499815 LOC101504950 LOC101498831 LOC101512773 LOC101491048 LOC101508265 LOC105851463 LOC101499170 LOC101512064 LOC101497363 LOC101500737 LOC101489665 LOC101488229 LOC101495886 LOC101499591 LOC101510618 LOC101488853
LOC101506843 LOC101500668 LOC101506964 LOC101497711 LOC101505294 LOC101513793 LOC101513310 LOC101491540 LOC101497556

Targets with a motif in a conserved element (217):
LOC101501264, LOC101498637, LOC101503855, LOC101493134, LOC101495108, LOC101512899, LOC101514604, LOC101490984, LOC101492182, LOC101488992, LOC101499746, LOC101492043, LOC101501327, LOC101494101, LOC101495169, LOC101507812, LOC101506346, LOC101496492, LOC101492001, LOC101502161, LOC101514134, LOC101496973, LOC101499714, LOC101508823, LOC101489976,
LOC101511160, LOC101496754, LOC105851671, LOC101508357, TRNAL-AAG, LOC101499946, LOC101488951, LOC101513061, LOC101514620, LOC101509846, LOC105852074, trnN-GUU, LOC101508343, LOC101507612, LOC101510192, LOC101492490, LOC101503674, LOC101492843, LOC101496501, LOC101514624, LOC101514452, LOC101497465, LOC101508578, LOC101491901, LOC101513006,
LOC101515295, LOC101511557, LOC101505987, LOC101509779, LOC101503349, LOC101514213, LOC101508208, LOC101493983, LOC101505314, LOC101495400, LOC101504460, LOC101491599, LOC101512478, LOC101489646, LOC101504430, LOC101494241, LOC101511919, LOC101492291, LOC101507538, LOC105851522, LOC101492024, LOC101500703, LOC101494957, LOC101490297, LOC101512409,
LOC101502185, LOC101513868, LOC101504897, LOC101500123, LOC101497315, LOC101494578, LOC101513250, LOC101501841, LOC101489596, LOC101499150, LOC101507986, LOC101493708, LOC101488542, LOC101510598, UGT85K8, LOC101500414, LOC101506696, LOC101491775, LOC101493918, LOC101497905, LOC101489863, LOC101498745, LOC101499223, LOC101488804, TRNAV-AAC,
LOC101511702, LOC101502704, LOC101493496, LOC101500237, LOC101510660, LOC101491374, LOC101500073, LOC101500693, LOC101511023, LOC101495138, LOC101510237, LOC101512658, LOC101514284, LOC101507748, LOC101497772, LOC101488390, TRNAR-ACG, LOC101504519, LOC101496169, LOC101494120, LOC101496984, LOC101497126, LOC101497498, LOC101515678, LOC101498472,
LOC101508579, LOC101506119, LOC101508680, LOC101511194, LOC101507978, LOC101506191, LOC101497345, LOC101513810, LOC101511730, LOC101492767, LOC101507343, LOC101506671, LOC101509954, LOC101495669, LOC101490679, LOC101505842, TRNAN-GUU, LOC101492665, LOC101495560, LOC101511209, LOC101504080, LOC101513217, LOC101514540, LOC101515249, LOC101491105,
LOC101490273, LOC101511210, LOC101513554, LOC101508205, LOC101506867, LOC101492286, LOC101489409, LOC101505056, LOC101495981, LOC101501111, LOC101489135, LOC101503212, LOC101515435, LOC101494583, LOC101502666, LOC101501151, LOC101500328, LOC101501250, LOC101503158, LOC101492563, LOC101495002, LOC101515720, LOC105852288, LOC101492212, LOC101508070,
LOC101506271, LOC101502712, LOC101506002, LOC101509949, LOC101507836, LOC101493769, LOC101492750, LOC101494720, LOC101488350, LOC101507767, LOC101491051, LOC101506760, LOC101503267, LOC101505149, LOC101492288, LOC101505375, LOC101509743, LOC101514859, LOC101515391, LOC105852839, LOC101490424, LOC101503355, LOC101491246, LOC105852480, LOC101505578,
LOC101500717, TRNAF-GAA, LOC101510679, LOC101489386, LOC101513159, LOC101498333, LOC101495630, LOC101496821, LOC101514744, LOC101510607, LOC101508805, LOC101488702, LOC101489710, LOC101505199, LOC101509608, trnR-ACG, LOC101498653

Regulon: LOC101504639 targets
Product: transcription factor BIM1
